TCA cycle in Leptospira biflexa strain Patoc 1 Ames

Genome GCF_000017605.1 (Spirochaetota); 13 of 16 orthologous groups present.

- GltA, Citrate synthase (COG0372; EC 2.3.3.16): LBF_RS05125 (WP_012388048.1, 429 aa), LBF_RS13265 (WP_012389629.1, 426 aa)
  oxaloacetate + acetyl-CoA + H2O = citrate + CoA + H(+)
- AcnA, Aconitase A (COG1048; EC 4.2.1.3): LBF_RS18290 (WP_012476719.1, 751 aa)
  citrate = D-threo-isocitrate
- Icd, Isocitrate dehydrogenase (COG0538; EC 1.1.1.42): LBF_RS14195 (WP_012389818.1, 403 aa)
  D-threo-isocitrate + NADP(+) = 2-oxoglutarate + CO2 + NADPH
- LeuB, Isocitrate dehydrogenase (COG0473; EC 1.1.1.42): LBF_RS11465 (WP_012389277.1, 359 aa)
  D-threo-isocitrate + NADP(+) = 2-oxoglutarate + CO2 + NADPH
- SucA, 2-oxoglutarate dehydrogenase complex, dehydrogenase (E1) component (COG0567; EC 1.2.4.2): LBF_RS05190 (WP_012388061.1, 922 aa)
  N(6)-[(R)-lipoyl]-L-lysyl-[protein] + 2-oxoglutarate + H(+) = N(6)-[(R)-S(8)-succinyldihydrolipoyl]-L-lysyl-[protein] + CO2
- SucD, Succinyl-CoA synthetase, alpha subunit (COG0074; EC 6.2.1.5): LBF_RS10165 (WP_012389029.1, 296 aa)
  succinate + ATP + CoA = succinyl-CoA + ADP + phosphate
- SucC, Succinyl-CoA synthetase, beta subunit (COG0045; EC 6.2.1.5): LBF_RS10160 (WP_012476307.1, 389 aa)
  succinate + ATP + CoA = succinyl-CoA + ADP + phosphate
- SdhA, Succinate dehydrogenase, flavoprotein subunit (COG1053; EC 1.3.5.1): LBF_RS08395 (WP_012388682.1, 641 aa), LBF_RS15380 (WP_012476426.1, 647 aa)
  a quinone + succinate = fumarate + a quinol
- SdhB/FrdB, Succinate dehydrogenase, Fe-S protein subunit (COG0479; EC 1.3.5.1): LBF_RS08400 (WP_041770003.1, 243 aa)
  a quinone + succinate = fumarate + a quinol
- TtdA, Fumarate hydratase class I, N-terminal domain (COG1951; EC 4.2.1.2): LBF_RS15385 (WP_012390060.1, 537 aa)
  (S)-malate = fumarate + H2O
- FumA, Fumarate hydratase class I, C-terminal domain (COG1838; EC 4.2.1.2): LBF_RS15385 (WP_012390060.1, 537 aa)
  (S)-malate = fumarate + H2O
- FumC, Fumarase hydratase, class II (COG0114; EC 4.2.1.2): LBF_RS15355 (WP_012390054.1, 462 aa)
  (S)-malate = fumarate + H2O
- Mdh, Malate dehydrogenase (COG0039; EC 1.1.1.37): LBF_RS05615 (WP_012388143.1, 327 aa)
  (S)-malate + NAD(+) = oxaloacetate + NADH + H(+)
Not found in this genome: AcnB (COG1049), IcdM (COG2838), AllD (COG2055)
